Cysteine Metabolism in Vibrio natriegens NBRC 15636 = ATCC 14048 = DSM 759
Subsystem of modelBCMVA (27410/27410-2020-group-project-group-7_vibrio-natriegens), a genome-scale metabolic model of Vibrio natriegens NBRC 15636 = ATCC 14048 = DSM 759. It holds 14 reactions and 31 genes.
The model file names no subsystems; reactions are grouped by the subsystem or pathway that their identifiers have in BiGG, VMH, KEGG or MetaCyc, so a group may be only a fragment of its pathway.

1. Alanyl aminopeptidase (cys-gly) (AMPTASECG), EC 3.4.13.18
   Cys-Gly + H2O -> L-Cysteine + Glycine  (cytosol)
   Genes: WP_014230929.1 or WP_014230936.1 or WP_020333304.1 or WP_020333696.1 or WP_020334476.1

2. Cysteine synthase  Thiosulfate (AHSERL4), EC 2.5.1.47, 2.5.1.49, 4.2.99.8
   O-Acetyl-L-serine + Reduced thioredoxin + Thiosulfate <-> Acetate + L-Cysteine + H+ + Sulfite + Oxidized thioredoxin  (cytosol)

3. Cysteine Desulfhydrase (CYSDS), EC 4.4.1.8
   L-Cysteine + H2O -> Hydrogen sulfide + Ammonium + Pyruvate  (cytosol)
   Genes: WP_020332971.1 or WP_020333497.1 or WP_020334539.1

4. Cysteine synthase (CYSS), EC 2.5.1.65
   O-Acetyl-L-serine + Hydrogen sulfide -> Acetate + L-Cysteine + H+  (cytosol)
   Genes: WP_024372701.1 or WP_061778637.1

5. Cysteine desulfurase (CYSDSF)
   L-Cysteine -> L-Alanine + Sulfur  (cytosol)
   Genes: WP_014230929.1

6. Sulfite reductase  NADPH2 (SULR), EC 1.8.1.2
   5 H+ + 3 NADPH + Sulfite -> 3 H2O + Hydrogen sulfide + 3 NADP+  (cytosol)
   Genes: WP_020336053.1 or (WP_020334599.1 and WP_020334601.1)

7. Sulfate adenyltransferase (SADT2), EC 2.7.7.4
   ATP + GTP + H2O + Sulfate -> Adenosine 5'-phosphosulfate + GDP + Phosphate + Diphosphate  (cytosol)
   Genes: WP_020335742.1 or WP_061778638.1 or (WP_014230681.1 and WP_014230682.1)

8. Adenylyl-sulfate kinase (ADSK), EC 2.7.1.25
   Adenosine 5'-phosphosulfate + ATP -> ADP + H+ + 3'-Phosphoadenylyl sulfate  (cytosol)
   Genes: WP_020335741.1 or WP_020335771.1 or WP_020335813.1

9. Phosphoadenylyl-sulfate reductase (thioredoxin) (PAPSR), EC 1.8.4.8
   3'-Phosphoadenylyl sulfate + Reduced thioredoxin -> 2 H+ + Adenosine 3',5'-bisphosphate + Sulfite + Oxidized thioredoxin  (cytosol)
   Genes: WP_014233348.1 or WP_020334598.1 or WP_020334841.1 or (WP_014233348.1 and WP_020334598.1) or (WP_020334598.1 and WP_020334841.1)

10. 3',5'-bisphosphate nucleotidase (BPNT), EC 3.1.3.7
   H2O + Adenosine 3',5'-bisphosphate -> AMP + Phosphate  (cytosol)
   Genes: WP_020335696.1 or WP_024372975.1

11. Phosphoadenylyl-sulfate reductase (glutaredoxin) (PAPSR2), EC 1.8.4.8
   Glutaredoxin (reduced) + 3'-Phosphoadenylyl sulfate -> Glutaredoxin (oxidized) + 2 H+ + Adenosine 3',5'-bisphosphate + Sulfite  (cytosol)
   Genes: WP_014231567.1 or WP_014232550.1 or WP_020334598.1 or WP_020335311.1 or (WP_014231567.1 and WP_020334598.1) or (WP_014232550.1 and WP_020334598.1) or (WP_020334288.1 and WP_020334598.1) or (WP_020334598.1 and WP_020335311.1)

12. Serine O-acetyltransferase (SERAT), EC 2.3.1.30
   Acetyl-CoA + L-Serine <-> O-Acetyl-L-serine + CoA  (cytosol)
   Genes: WP_014233221.1

13. O-acetyl-L-serine sulfhydrylase (SLCYSS), EC 2.5.1.47
   O-Acetyl-L-serine + Thiosulfate -> Acetate + S-Sulfo-L-cysteine  (cytosol)
   Genes: WP_020333605.1

14. S-sulfo-L-cysteine sulfite lyase (SCYSSL)
   2 Reduced glutathione + S-Sulfo-L-cysteine -> L-Cysteine + Oxidized glutathione + H+ + Sulfite  (cytosol)

Genes: WP_020335741.1, WP_020335771.1, WP_020335813.1, WP_014230929.1, WP_014230936.1, WP_020333304.1, WP_020333696.1, WP_020334476.1, WP_020335696.1, WP_024372975.1, WP_020332971.1, WP_020333497.1, WP_020334539.1, WP_024372701.1, WP_061778637.1, WP_014233348.1, WP_020334598.1, WP_020334841.1, WP_014231567.1, WP_014232550.1, WP_020335311.1, WP_020334288.1, WP_020335742.1, WP_061778638.1, WP_014230681.1, WP_014230682.1, WP_014233221.1, WP_020333605.1, WP_020336053.1, WP_020334599.1, WP_020334601.1